Organism: Chenopodium quinoa
Source: MapMan bin assignment (PLAZA 5.0)

Genes assigned to this bin (2):
- LOC110683483 (PHD finger-like domain-containing protein 5B)
- LOC110688243 (PHD finger-like domain-containing protein 5B)

MapMan bin: RNA processing > pre-mRNA splicing > U2-type-intron-specific major spliceosome > U2 small nuclear ribonucleoprotein particle (snRNP) > pre-mRNA splicing factor (PHF5)
Identifier: 16.2.1.2.5
Parent bin: RNA processing > pre-mRNA splicing > U2-type-intron-specific major spliceosome > U2 small nuclear ribonucleoprotein particle (snRNP)
